MapMan bin: Redox homeostasis > glutathione-based redox regulation > glutathione degradation > oxoprolinase
Species: Zea mays
Database: MapMan bin assignment (MapMan store resource 537)
Identifier: 10.3.2.2
Parent bin: Redox homeostasis > glutathione-based redox regulation > glutathione degradation

Genes assigned to this bin (1):
- LOC103637109 (5-oxoprolinase)
